L-lysine biosynthesis via DAP pathway in Olleya aquimaris

Class: Amino-acid biosynthesis. Proteins placed by automatic annotation (unreviewed entries).

Sub-pathway: (S)-tetrahydrodipicolinate from L-aspartate
Step 1 of 4: aspartate kinase (EC 2.7.2.4). Genes: LY08_01338 (A0A327RDF0), LY08_00336 (A0A327RR35)
  L-aspartate + ATP = 4-phospho-L-aspartate + ADP [RHEA:23776]
Step 1 of 4: aspartate kinase (EC 2.7.2.4); homoserine dehydrogenase (EC 1.1.1.3). Genes: LY08_01078 (A0A327RGR2)
  L-aspartate + ATP = 4-phospho-L-aspartate + ADP [RHEA:23776]
  L-homoserine + NADP(+) = L-aspartate 4-semialdehyde + NADPH + H(+) [RHEA:15761]
  L-homoserine + NAD(+) = L-aspartate 4-semialdehyde + NADH + H(+) [RHEA:15757]
Step 2 of 4: aspartate-semialdehyde dehydrogenase (EC 1.2.1.11). Genes: asd (LY08_00039, A0A327RMQ9)
  L-aspartate 4-semialdehyde + phosphate + NADP(+) = 4-phospho-L-aspartate + NADPH + H(+) [RHEA:24284]
Step 3 of 4: 4-hydroxy-tetrahydrodipicolinate synthase (EC 4.3.3.7). Genes: dapA (LY08_00893, A0A327RNC6)
  L-aspartate 4-semialdehyde + pyruvate = (2S,4S)-4-hydroxy-2,3,4,5-tetrahydrodipicolinate + H2O + H(+) [RHEA:34171]
Step 4 of 4: 4-hydroxy-tetrahydrodipicolinate reductase (EC 1.17.1.8). Genes: dapB (LY08_00566, A0A327RK07)
  (S)-2,3,4,5-tetrahydrodipicolinate + NADP(+) + H2O = (2S,4S)-4-hydroxy-2,3,4,5-tetrahydrodipicolinate + NADPH + H(+) [RHEA:35331]
  (S)-2,3,4,5-tetrahydrodipicolinate + NAD(+) + H2O = (2S,4S)-4-hydroxy-2,3,4,5-tetrahydrodipicolinate + NADH + H(+) [RHEA:35323]

Sub-pathway: DL-2,6-diaminopimelate from LL-2,6-diaminopimelate
Step 1 of 1: diaminopimelate epimerase (EC 5.1.1.7). Genes: dapF (LY08_00872, A0A327RNG4)
  (2S,6S)-2,6-diaminopimelate = meso-2,6-diaminopimelate [RHEA:15393]

Sub-pathway: L-lysine from DL-2,6-diaminopimelate
Step 1 of 1: diaminopimelate decarboxylase (EC 4.1.1.20). Genes: lysA (LY08_02092, A0A327RCE4)
  meso-2,6-diaminopimelate + H(+) = L-lysine + CO2 [RHEA:15101]
